Flagellar assembly - Pseudomonas palleroniana
KEGG pathway ppae02040
Organism: Pseudomonas palleroniana (Prokaryotes > Bacteria > other Gammaproteobacteria > Pseudomonas)
Projected from a reference pathway through KEGG orthologs, so not all of it need apply to this organism.
Class: Cellular Processes > Cell motility

[Genes]
- fliE (LDL65_02370): flagellar hook-basal body complex protein FliE [K02408]
- fliF (LDL65_02365): flagellar M-ring protein FliF [K02409]
- fliG (LDL65_02360): flagellar motor switch protein FliG [K02410]
- fliH (LDL65_02355): flagellar assembly protein FliH [K02411]
- fliI (LDL65_02350): flagellar protein export ATPase FliI [K02412; EC 7.4.2.8]
- fliJ (LDL65_02345): flagella biosynthesis chaperone FliJ [K02413]
- LDL65_02325: flagellar hook-length control protein FliK [K02414]
- fliL (LDL65_02320): flagellar basal body-associated protein FliL [K02415]
- fliL (LDL65_09930): flagellar basal body-associated protein FliL [K02415]
- fliM (LDL65_02315): flagellar motor switch protein FliM [K02416]
- fliN (LDL65_02310): flagellar motor switch protein FliN [K02417]
- fliO (LDL65_02305): flagellar biosynthetic protein FliO [K02418]
- fliP (LDL65_02300): flagellar type III secretion system pore protein FliP [K02419]
- fliQ (LDL65_02295): flagellar biosynthesis protein FliQ [K02420]
- fliR (LDL65_02290): flagellar type III secretion system protein FliR [K02421]
- flhA (LDL65_02270): flagellar biosynthesis protein FlhA [K02400]
- flhB (LDL65_02285): flagellar biosynthesis protein FlhB [K02401]
- flgA (LDL65_04105): flagellar basal body P-ring formation protein FlgA [K02386]
- flgB (LDL65_04090): flagellar basal body rod protein FlgB [K02387]
- flgC (LDL65_04085): flagellar basal body rod protein FlgC [K02388]
- flgD (LDL65_04080): flagellar hook assembly protein FlgD [K02389]
- flgE (LDL65_04075): flagellar hook protein FlgE [K02390]
- LDL65_02450: flagellar basal body rod protein FlgF [K02391]
- flgG (LDL65_02445): flagellar basal-body rod protein FlgG [K02392]
- flgH (LDL65_02440): flagellar basal body L-ring protein FlgH [K02393]
- LDL65_02435: flagellar basal body P-ring protein FlgI [K02394]
- flgJ (LDL65_02430): flagellar assembly peptidoglycan hydrolase FlgJ [K02395]
- flgK (LDL65_02425): flagellar hook-associated protein FlgK [K02396]
- LDL65_02420: flagellar hook-associated protein 3 [K02397]
- LDL65_16975: OmpA family protein [K21218]
- LDL65_02410: flagellin [K02406]
- fliD (LDL65_02400): flagellar filament capping protein FliD [K02407]
- fliS (LDL65_02395): flagellar export chaperone FliS [K02422]
- LDL65_02390: flagellar protein FliT [K02423]
- LDL65_02230: flagellar motor protein [K02556]
- motA (LDL65_13795): flagellar motor stator protein MotA [K02556]
- motD (LDL65_02225): flagellar motor protein MotD [K02557]
- motB (LDL65_13800): flagellar motor protein MotB [K02557]
- flgM (LDL65_04110): flagellar biosynthesis anti-sigma factor FlgM [K02398]
- LDL65_04115: flagellar protein FlgN [K02399]
- LDL65_09630: transporter substrate-binding domain-containing protein [K02424]
- tcyJ (LDL65_12480): cystine ABC transporter substrate-binding protein [K02424]
- rpoD (LDL65_08460): RNA polymerase sigma factor RpoD [K03086]
- LDL65_02385: sigma-54 dependent transcriptional regulator [K10941]
- LDL65_15725: RNA polymerase factor sigma-54 [K03092]
- LDL65_02375: sigma-54 dependent transcriptional regulator [K10943]
- fliA (LDL65_02255): RNA polymerase sigma factor FliA [K02405]
